Thiamine metabolism - Candidatus Thioglobus sp. NP1
KEGG pathway thin00730
Organism: Candidatus Thioglobus sp. NP1 (Prokaryotes > Bacteria > other Gammaproteobacteria > Thioglobus)
The steps and any description are KEGG's general ones. This genome's genes are matched to them by orthology.
Class: Metabolism > Metabolism of cofactors and vitamins

[Thiamine biosynthesis, prokaryotes, AIR (+ DXP/tyrosine) => TMP/TPP (module M00127, partly present)]
Step 1: Sulfur-carrier protein => Adenylyl-[sulfur-carrier protein]. Reaction R07459. No gene is listed for this step.
Step 2: Adenylyl-[sulfur-carrier protein] => Thiocarboxy-[sulfur-carrier protein]. Reaction R07461. No gene is listed for this step.
Step 3: New starting compound: L-Tyrosine => Iminoglycine. Reaction R10246. No gene is listed for this step.
Step 4: 1-Deoxy-D-xylulose 5-phosphate + Iminoglycine + Thiocarboxy-[sulfur-carrier protein] => 2-[(2R,5Z)-2-Carboxy-4-methylthiazol-5(2H)-ylidene]ethyl phosphate. 1-Deoxy-D-xylulose 5-phosphate + Iminoglycine + Thiocarboxy-[sulfur-carrier protein] <=> 2-[(2R,5Z)-2-Carboxy-4-methylthiazol-5(2H)-ylidene]ethyl phosphate + Sulfur-carrier protein + 2 H2O (R10247, EC 2.8.1.10). Catalysed by thiazole synthase: CRN91_03690.
Step 5: 2-[(2R,5Z)-2-Carboxy-4-methylthiazol-5(2H)-ylidene]ethyl phosphate => 2-(2-Carboxy-4-methylthiazol-5-yl)ethyl phosphate. Reaction R09977. No gene is listed for this step.
Step 6: New starting compound: Aminoimidazole ribotide => 4-Amino-2-methyl-5-(phosphooxymethyl)pyrimidine. Aminoimidazole ribotide + S-Adenosyl-L-methionine <=> 4-Amino-2-methyl-5-(phosphooxymethyl)pyrimidine + 5'-Deoxyadenosine + L-Methionine + Formate + CO (R03472, EC 4.1.99.17). Catalysed by phosphomethylpyrimidine synthase: CRN91_07115.
Step 7: 4-Amino-2-methyl-5-(phosphooxymethyl)pyrimidine => 4-Amino-5-hydroxymethyl-2-methylpyrimidine diphosphate. ATP + 4-Amino-2-methyl-5-(phosphooxymethyl)pyrimidine <=> ADP + 4-Amino-5-hydroxymethyl-2-methylpyrimidine diphosphate (R04509, EC 2.7.4.7). Catalysed by hydroxymethylpyrimidine/phosphomethylpyrimidine kinase: CRN91_02805.
Step 8: 4-Amino-5-hydroxymethyl-2-methylpyrimidine diphosphate + 2-(2-Carboxy-4-methylthiazol-5-yl)ethyl phosphate => Thiamin monophosphate. 4-Amino-5-hydroxymethyl-2-methylpyrimidine diphosphate + 2-(2-Carboxy-4-methylthiazol-5-yl)ethyl phosphate <=> Thiamin monophosphate + Diphosphate + CO2 (R10712, EC 2.5.1.3). Catalysed by thiamine-phosphate pyrophosphorylase: CRN91_00745.
Step 9: Thiamin monophosphate => Thiamin diphosphate. ATP + Thiamin monophosphate <=> ADP + Thiamin diphosphate (R00617, EC 2.7.4.16). Catalysed by thiamine-monophosphate kinase: thiL (CRN91_07070).

[Thiamine salvage pathway, HMP/HET => TMP (module M00899, partly present)]
Step 1: 5-(2-Hydroxyethyl)-4-methylthiazole => 4-Methyl-5-(2-phosphooxyethyl)thiazole. Reaction R04448. No gene is listed for this step.
Step 2: New starting compound: 4-Amino-5-hydroxymethyl-2-methylpyrimidine => 4-Amino-2-methyl-5-(phosphooxymethyl)pyrimidine. ATP + 4-Amino-5-hydroxymethyl-2-methylpyrimidine <=> ADP + 4-Amino-2-methyl-5-(phosphooxymethyl)pyrimidine (R03471, EC 2.7.1.49). Catalysed by hydroxymethylpyrimidine/phosphomethylpyrimidine kinase: CRN91_02805.
Step 3: 4-Amino-2-methyl-5-(phosphooxymethyl)pyrimidine => 4-Amino-5-hydroxymethyl-2-methylpyrimidine diphosphate. Reaction R04509 (CRN91_02805), as in step 7 of module M00127.
Step 4: 4-Amino-5-hydroxymethyl-2-methylpyrimidine diphosphate + 4-Methyl-5-(2-phosphooxyethyl)thiazole => Thiamin monophosphate. 4-Amino-5-hydroxymethyl-2-methylpyrimidine diphosphate + 4-Methyl-5-(2-phosphooxyethyl)thiazole <=> Diphosphate + Thiamin monophosphate (R03223, EC 2.5.1.3). Catalysed by thiamine-phosphate pyrophosphorylase: CRN91_00745.

[Further reactions]
* Thiamin monophosphate => Thiamine. Thiamin monophosphate + H2O <=> Thiamine + Orthophosphate (R02135, EC 3.1.3.100). Catalysed by ribosome biogenesis GTPase / thiamine phosphate phosphatase: rsgA (CRN91_05465).
* Thiamin diphosphate => Thiamin monophosphate. Thiamin diphosphate + H2O <=> Thiamin monophosphate + Orthophosphate (R00615, EC 3.6.1.-). Catalysed by ribosome biogenesis GTPase / thiamine phosphate phosphatase: rsgA.
* Thiamin diphosphate => Thiamin triphosphate. Thiamin diphosphate + ADP <=> Thiamin triphosphate + AMP (R11319, EC 2.7.4.3). Catalysed by adenylate kinase: CRN91_00730.
* D-Glyceraldehyde 3-phosphate + Pyruvate => 1-Deoxy-D-xylulose 5-phosphate. Pyruvate + D-Glyceraldehyde 3-phosphate <=> 1-Deoxy-D-xylulose 5-phosphate + CO2 (R05636, EC 2.2.1.7). Catalysed by 1-deoxy-D-xylulose-5-phosphate synthase: CRN91_07250.
* [Enzyme]-cysteine + L-Cysteine => [Enzyme]-S-sulfanylcysteine. [Enzyme]-cysteine + L-Cysteine <=> [Enzyme]-S-sulfanylcysteine + L-Alanine (R07460, EC 2.8.1.7). Catalysed by cysteine desulfurase: CRN91_05510.
